hereditary angioedema 6
Mus musculus, Rat Genome Database disease ontology annotations

A hereditary angioedema that is characterized by  onset of episodic subcutaneous and submucosal swelling in adulthood and that has material basis in heterozygous mutation in the KNG1 gene on chromosome 3q27.3.

Identifier: DOID:0061392
Synonyms: HAE6
Parent terms: is a hereditary angioedema
Evidence codes: ISO sequence orthology

Genes annotated directly (1):
- Kng1 (kininogen 1): ISO from ClinVar; ISO from OMIM
